DUMP biosynthesis in Cudoniella acicularis

Class: Pyrimidine metabolism. Proteins placed by automatic annotation (unreviewed entries).

Sub-pathway: dUMP from dCTP (dUTP route)
Step 2 of 2: dUTP diphosphatase (EC 3.6.1.23). Genes: G7Y89_g9008 (A0A8H4W023)
  dUTP + H2O = dUMP + diphosphate + H(+) [RHEA:10248]
